A KEGG organism pathway
Organism: Nitratireductor kimnyeongensis (Prokaryotes > Bacteria > Alphaproteobacteria > Nitratireductor)
The steps and any description are KEGG's general ones. This genome's genes are matched to them by orthology.
Only part of this genome's gene assignments is listed here.

## Reactions
  Perillyl aldehyde => Perillic acid. Perillyl aldehyde + H2O + NAD+ <=> Perillic acid + NADH + H+ (R06366, EC 1.2.1.3). Catalysed by aldehyde dehydrogenase (NAD+): KW403_03285, KW403_04665, KW403_11865, KW403_19045.

Name of this pathway: Limonene and pinene degradation - Nitratireductor kimnyeongensis
KEGG pathway nki00903
Class: Metabolism > Metabolism of terpenoids and polyketides
